A KEGG organism pathway
Organism: Streptomyces griseoaurantiacus (Prokaryotes > Bacteria > Actinomycetota > Streptomyces)
Derived from the reference map by orthology, which does not show that the pathway is active here.
Only part of this genome's gene assignments is listed here.

Reaction sequence 1 (genes listed for only part of it)
Step 1: Phenylacetic acid => Phenylacetyl-CoA. ATP + Phenylacetic acid + CoA <=> AMP + Diphosphate + Phenylacetyl-CoA (R02539, EC 6.2.1.30). Catalysed by phenylacetate-CoA ligase: paaK (V9K83_01420).
Step 2: Phenylacetyl-CoA => 2-(1,2-Epoxy-1,2-dihydrophenyl)acetyl-CoA. Phenylacetyl-CoA + Oxygen + NADPH + H+ <=> 2-(1,2-Epoxy-1,2-dihydrophenyl)acetyl-CoA + H2O + NADP+ (R09838, EC 1.14.13.149). Catalysed by ring-1,2-phenylacetyl-CoA epoxidase subunit PaaA: paaA (V9K83_01410); ring-1,2-phenylacetyl-CoA epoxidase subunit PaaB: paaB (V9K83_01405); ring-1,2-phenylacetyl-CoA epoxidase subunit PaaC: paaC (V9K83_01400); ring-1,2-phenylacetyl-CoA epoxidase subunit PaaD: paaD (V9K83_01395); ring-1,2-phenylacetyl-CoA epoxidase subunit PaaE: paaE (V9K83_01390).
Step 3: 2-(1,2-Epoxy-1,2-dihydrophenyl)acetyl-CoA <=> 2-Oxepin-2(3H)-ylideneacetyl-CoA (R09837, EC 5.3.3.18). Catalysed by 2-(1,2-epoxy-1,2-dihydrophenyl)acetyl-CoA isomerase: V9K83_11075.
Step 4: 2-Oxepin-2(3H)-ylideneacetyl-CoA => 3-Oxo-5,6-dehydrosuberyl-CoA semialdehyde. Reaction R09836.
Step 5: 3-Oxo-5,6-dehydrosuberyl-CoA semialdehyde => 3-Oxo-5,6-dehydrosuberyl-CoA. Reaction R09820.
Step 6: 3-Oxo-5,6-dehydrosuberyl-CoA => 5-Carboxy-2-pentenoyl-CoA. 3-Oxo-5,6-dehydrosuberyl-CoA + CoA <=> 5-Carboxy-2-pentenoyl-CoA + Acetyl-CoA (R09839, EC 2.3.1.223). Catalysed by 2-(1,2-epoxy-1,2-dihydrophenyl)acetyl-CoA isomerase: V9K83_11075.
Step 7: 5-Carboxy-2-pentenoyl-CoA => (3S)-3-Hydroxyadipyl-CoA. 5-Carboxy-2-pentenoyl-CoA + H2O <=> (3S)-3-Hydroxyadipyl-CoA (R06942, EC 4.2.1.17). Catalysed by enoyl-CoA hydratase: V9K83_09335.
Step 8: (3S)-3-Hydroxyadipyl-CoA => 3-Oxoadipyl-CoA. Reaction R06941.
Step 9: 3-Oxoadipyl-CoA => Succinyl-CoA. Reaction R00829.

Further reactions
  2-Hydroxy-2,4-pentadienoate => 4-Hydroxy-2-oxopentanoate. 2-Hydroxy-2,4-pentadienoate + H2O <=> 4-Hydroxy-2-oxopentanoate (R02601, EC 4.2.1.80). Catalysed by 2-keto-4-pentenoate hydratase: mhpD (V9K83_03315), V9K83_04230.
  4-Hydroxy-2-oxopentanoate => Acetaldehyde. Acetaldehyde + Pyruvate <=> 4-Hydroxy-2-oxopentanoate (R00750, EC 4.1.3.39). Catalysed by 4-hydroxy 2-oxovalerate aldolase: dmpG (V9K83_03325).
  Acetaldehyde <=> Acetyl-CoA. Acetaldehyde + CoA + NAD+ <=> Acetyl-CoA + NADH + H+ (R00228, EC 1.2.1.10). Catalysed by acetaldehyde dehydrogenase: V9K83_03320.
  Phenylacetyl-CoA => Phenylacetic acid. Phenylacetyl-CoA + H2O <=> Phenylacetic acid + CoA (R09840, EC 3.1.2.-). Catalysed by acyl-CoA thioesterase: paaI (V9K83_01415).
  L-Phenylalanine => 2-Phenylacetamide. L-Phenylalanine + Oxygen <=> 2-Phenylacetamide + CO2 (R00698, EC 1.11.1.21). Catalysed by catalase-peroxidase: katG (V9K83_28885).
  Phenylethyl alcohol <=> Phenylacetaldehyde. Phenylethyl alcohol + NAD+ <=> Phenylacetaldehyde + NADH + H+ (R02611, EC 1.1.1.90). Catalysed by aryl-alcohol dehydrogenase: V9K83_07070.

This pathway is Phenylalanine metabolism - Streptomyces griseoaurantiacus.
KEGG pathway sgrs00360
Class: Metabolism > Amino acid metabolism

Modules complete in this genome
  Trans-cinnamate degradation, trans-cinnamate => acetyl-CoA (M00545)
